Organism: Bos taurus
Category: Protein Pathway
Propagated by homology from SMP0119304

## Description
Protein synthesis is an essential life process that builds the important large amino acid macromolecules that function as enzymes, antibodies, and cellular structural components. Although synthesis begins with the transcription of DNA into RNA, this pathway depicts the reactions that occur during translation. Transcribed messenger RNA (mRNA), which contains the genetic code to direct protein synthesis, is transported out of the nucleus and becomes bound to ribosomes in the cytoplasm or endoplasmic reticulum. The amino acids required to assemble polypeptide chains are delivered to the ribosomes using transfer RNA (tRNA). Each tRNA molecule has both a binding site for a specific amino acid and a three-nucleotide sequence called the anticodon that forms three complementary base pairs with an mRNA codon. Charging or loading the appropriate amino acid onto its tRNA is carried out by an aminoacyl-tRNA synthetase (aaRS or ARS), also called tRNA-ligase. This enzyme catalyzes the esterification of an amino acid to one of all its compatible tRNAs to form an aminoacyl-tRNA. Each of the twenty amino acids has a corresponding aa-tRNA made by a specific aminoacyl-tRNA synthetase. Ribosomes match the anticodons of the charged tRNA molecules with successive codons of the mRNA. After a match is found, the ribosome transfers the amino acid from the matching tRNA onto the growing peptide chain via a reaction termed peptide condensation, and the tRNAs, no longer carrying amino acids, are released.

## Steps
1. Adenosine triphosphate + tRNA(Tyr) + L-Tyrosine => Adenosine monophosphate + L-Tyrosyl-tRNA(Tyr) + Pyrophosphate; catalyst: Tyrosine--tRNA ligase, cytoplasmic (YARS); EC 6.1.1.1; in Cytoplasm
2. Large 60S Ribosomal Subunit (Bos taurus)_Small 40S Ribosomal Subunit (Bos taurus)_mRNA (RPS16, RPS3A, RPSA, RPS11, RPS28, RPS2, RPS20, RPS8, RPS4X, RPS10, RPS23, RPS21, RPS7, RPS3, RPS9, RPS19, RPS25, RPS6, RPS18, RPS26, RPS24, RPS17, RPS5, RPS13, RPS15A, RPS29, RPS15, FAU, RPS27, RACK1, RPS12, RPL39, RPL4, RPL17, RPL28, RPL18A, RPL27, RPL27A, RPLP2, RPLP0, RPL36A, RPL18, RPL10A, RPL23, RPL36, RPL13, RPLP1, RPL35, RPL9, RPL24, RPL29, RPL35A, RPL10, RPL32, RPL37, RPL22, RPL7A, RPL14, RPL6, RPL21, RPL8, RPL13A, RPL37A, RPL15, RPL34, RPL11, RPL7, RPL12, UBA52, RPL19, RPL30, RPL3, RPL23A, RPL38, RPL5, RPL31, RPL26) + L-Tyrosyl-tRNA(Tyr) => L-Tyrosyl-tRNA(Tyr)_Large 60S Ribosomal Subunit (Bos taurus)_Small 40S Ribosomal Subunit (Bos taurus)_mRNA (RPS16, RPS3A, RPSA, RPS11, RPS28, RPS2, RPS20, RPS8, RPS4X, RPS10, RPS23, RPS21, RPS7, RPS3, RPS9, RPS19, RPS25, RPS6, RPS18, RPS26, RPS24, RPS17, RPS5, RPS13, RPS15A, RPS29, RPS15, FAU, RPS27, RACK1, RPS12, RPL39, RPL4, RPL17, RPL28, RPL18A, RPL27, RPL27A, RPLP2, RPLP0, RPL36A, RPL18, RPL10A, RPL23, RPL36, RPL13, RPLP1, RPL35, RPL9, RPL24, RPL29, RPL35A, RPL10, RPL32, RPL37, RPL22, RPL7A, RPL14, RPL6, RPL21, RPL8, RPL13A, RPL37A, RPL15, RPL34, RPL11, RPL7, RPL12, UBA52, RPL19, RPL30, RPL3, RPL23A, RPL38, RPL5, RPL31, RPL26); in Cytoplasm

## Linked pathways
Tyrosine Metabolism (SMP0087235) via L-Tyrosine

## Proteins
40S ribosomal protein S8 (RPS8, Q5E958); 40S ribosomal protein S7 (RPS7, A6H769); 40S ribosomal protein S9 (RPS9, A6QLG5); 40S ribosomal protein S6 (RPS6, Q5E995); 40S ribosomal protein S12 (RPS12, Q76I81); 40S ribosomal protein S13 (RPS13, Q56JX8); 40S ribosomal protein S11 (RPS11, Q3T0V4); 40S ribosomal protein S10 (RPS10, Q3T0F4); 60S ribosomal protein L10a (RPL10A, Q5E9E6); 60S ribosomal protein L9 (RPL9, Q3SYR7); 40S ribosomal protein S2 (RPS2, O18789); 60S ribosomal protein L8 (RPL8, Q3T0S6); 60S ribosomal protein L12 (RPL12, P61284); 40S ribosomal protein S5 (RPS5, Q5E988); 60S ribosomal protein L13a (RPL13A, Q3SZ90); 40S ribosomal protein S3 (RPS3, Q3T169); 60S ribosomal protein L11 (RPL11, Q3T087); 40S ribosomal protein S4 (RPS4X, P79103); 60S ribosomal protein L10 (RPL10, Q9XSI3); 40S ribosomal protein S3a (RPS3A, Q56JV9); 60S ribosomal protein L15 (RPL15, Q5EAD6); 60S ribosomal protein L14 (RPL14, Q3T0U2); 60S ribosomal protein L13 (RPL13, Q56JZ1); Similar to ribosomal protein L21 (RPL21, Q861S4); 60S ribosomal protein L18a (RPL18A, Q3T003); 60S ribosomal protein L17 (RPL17, Q3T025); 60S ribosomal protein L19 (RPL19, Q3T0W9); 60S ribosomal protein L18 (RPL18, Q5E973); 60S ribosomal protein L37 (RPL37, P79244); 60S ribosomal protein L36 (RPL36, Q3T171); 40S ribosomal protein S30 (FAU, P62866); 60S ribosomal protein L36a (RPL36A, Q3SZ59); 40S ribosomal protein S29 (RPS29, P62276); 60S ribosomal protein L37a (RPL37A, Q3MIC0); 40S ribosomal protein SA (RPSA, P26452); 60S ribosomal protein L39 (RPL39, Q3T051); Ubiquitin-60S ribosomal protein L40 (UBA52, P63048); 60S ribosomal protein L38 (RPL38, Q32PB9); Receptor of activated protein C kinase 1 (RACK1, P63243); 60S ribosomal protein L3 (RPL3, P39872); 60S acidic ribosomal protein P2 (RPLP2, P42899); 60S acidic ribosomal protein P1 (RPLP1, Q56K14); 60S ribosomal protein L4 (RPL4, Q58DW0); 60S acidic ribosomal protein P0 (RPLP0, Q95140); 60S ribosomal protein L7a (RPL7A, Q2TBQ5); 60S ribosomal protein L6 (RPL6, Q58DQ3); 60S ribosomal protein L7 (RPL7, Q58DT1); 60S ribosomal protein L5 (RPL5, Q58DW5); 40S ribosomal protein S16 (RPS16, Q3T0X6); 60S ribosomal protein L23 (RPL23, Q3T057); 60S ribosomal protein L23a (RPL23A, Q24JY1); 40S ribosomal protein S15a (RPS15A, Q76I82); 60S ribosomal protein L24 (RPL24, Q862I1); 40S ribosomal protein S15 (RPS15, Q56K10); Ribosomal protein L22 (RPL22, F1N301); Similar to ribosomal protein S14 (Q862B7); 60S ribosomal protein L27 (RPL27, P61356); 40S ribosomal protein S20 (RPS20, Q3ZBH8); 60S ribosomal protein L26 (RPL26, P61257); 40S ribosomal protein S17 (RPS17, A5PK63); 40S ribosomal protein S19 (RPS19, Q32PD5); 60S ribosomal protein L27a (RPL27A, Q56K03); 40S ribosomal protein S18 (RPS18, Q3T0R1); 60S ribosomal protein L31 (RPL31, Q56JX3); Tyrosine--tRNA ligase, cytoplasmic (YARS, Q9TSJ1); 40S ribosomal protein S21 (RPS21, Q32PB8); 60S ribosomal protein L28 (RPL28, Q3T0L7); 60S ribosomal protein L30 (RPL30, Q3T0D5); 40S ribosomal protein S24 (RPS24, Q56JU9); 60S ribosomal protein L29 (RPL29, Q58DW3); 40S ribosomal protein S23 (RPS23, Q3T199); 60S ribosomal protein L35 (RPL35, Q3MHM7); 40S ribosomal protein S28 (RPS28, Q56JX6); 40S ribosomal protein S26 (RPS26, Q56JV1); 60S ribosomal protein L32 (RPL32, Q3SZQ6); 60S ribosomal protein L35a (RPL35A, Q56JY1); 40S ribosomal protein S27 (RPS27, Q2KHT7); Ribosomal protein L34 (RPL34, F1ML72); 40S ribosomal protein S25 (RPS25, Q56JX5)

## Metabolites
Adenosine monophosphate; Adenosine triphosphate; L-Tyrosine; Pyrophosphate

## References
PMID 10684968, PMID 7948030, PMID 16305752, PMID 10841175, PMID 12658628, PMID 19393038, PMID 7588717, PMID 1170880, PMID 6254502

Pathway: Protein Synthesis: Tyrosine (SMP0119416, PW120639)